Dimethylallyl diphosphate biosynthesis in Chitinivorax tropicus

Class: Isoprenoid biosynthesis. Proteins placed by automatic annotation (unreviewed entries).

Sub-pathway: dimethylallyl diphosphate from (2E)-4-hydroxy-3-methylbutenyl diphosphate
Step 1 of 1: 4-hydroxy-3-methylbut-2-enyl diphosphate reductase (EC 1.17.7.4). Genes: ispH (HNQ59_000206, A0A840MC98)
  isopentenyl diphosphate + 2 oxidized [2Fe-2S]-[ferredoxin] + H2O = (2E)-4-hydroxy-3-methylbut-2-enyl diphosphate + 2 reduced [2Fe-2S]-[ferredoxin] + 2 H(+) [RHEA:24488]
  dimethylallyl diphosphate + 2 oxidized [2Fe-2S]-[ferredoxin] + H2O = (2E)-4-hydroxy-3-methylbut-2-enyl diphosphate + 2 reduced [2Fe-2S]-[ferredoxin] + 2 H(+) [RHEA:24825]
